Siroheme biosynthesis in Varunaivibrio sulfuroxidans

Class: Porphyrin-containing compound metabolism. Proteins placed by automatic annotation (unreviewed entries).

Other members. Genes: EDD55_107194 (A0A4R3J8S5), EDD55_11132 (A0A4V2UN16)
